Organism: Pygocentrus nattereri. Proteins placed by automatic annotation (unreviewed entries).

Sub-pathway: selenocysteinyl-tRNA(Sec) from L-seryl-tRNA(Sec) (archaeal/eukaryal route)
Step 2 of 2: O-phospho-L-seryl-tRNA(Sec):L-selenocysteinyl-tRNA synthase (EC 2.9.1.2). Genes: SEPSECS (A0A3B4E576)
  O-phospho-L-seryl-tRNA(Sec) + selenophosphate + H2O = L-selenocysteinyl-tRNA(Sec) + 2 phosphate [RHEA:25041]

Pathway: selenocysteinyl-tRNA(Sec) biosynthesis (aminoacyl-trna biosynthesis) in Pygocentrus nattereri.
